Phosphatidylcholine biosynthesis in Aspergillus aculeatus ATCC 16872

Class: Phospholipid metabolism. Proteins placed by automatic annotation (unreviewed entries).

Member: phosphatidylethanolamine N-methyltransferase (EC 2.1.1.17). Genes: ASPACDRAFT_80601 (A0A1L9WLQ9)
  a 1,2-diacyl-sn-glycero-3-phosphoethanolamine + S-adenosyl-L-methionine = a 1,2-diacyl-sn-glycero-3-phospho-N-methylethanolamine + S-adenosyl-L-homocysteine + H(+) [RHEA:11164]
Member: phosphatidyl-N-methylethanolamine N-methyltransferase (EC 2.1.1.71). Genes: ASPACDRAFT_57925 (A0A1L9X3D7)
  a 1,2-diacyl-sn-glycero-3-phospho-N-methylethanolamine + S-adenosyl-L-methionine = a 1,2-diacyl-sn-glycero-3-phospho-N,N-dimethylethanolamine + S-adenosyl-L-homocysteine + H(+) [RHEA:32735]
  a 1,2-diacyl-sn-glycero-3-phospho-N,N-dimethylethanolamine + S-adenosyl-L-methionine = a 1,2-diacyl-sn-glycero-3-phosphocholine + S-adenosyl-L-homocysteine + H(+) [RHEA:32739]
